Pyruvate metabolism in Pan paniscus
Subsystem of 9597 (GEMsforTrophicLevels), a genome-scale metabolic model of Pan paniscus. It holds 34 reactions and 50 genes.

1. HMR_1568, EC 1.2.1.4, 1.2.1.5
   acetaldehyde + H2O + NAD+ -> acetate + 2 H+ + NADH  (cytosol)
   Genes: LOC100993681 or ALDH3B2 or ALDH1A3 or ALDH3A1
   Evidence: PMID 11790142, 2060039, 2549038, 4387261, 8155713, 8328987

2. HMR_4087, EC 1.1.1.38, 1.1.1.39
   malate + NAD+ -> CO2 + NADH + pyruvate  (mitochondria)
   Genes: ME3 or ME2
   Evidence: PMID 15989682, 16171388, 4407365, 4778267, 7757881, 8106447

3. HMR_4143, EC 6.4.1.1
   ATP + HCO3- + pyruvate -> ADP + H+ + OAA + Pi  (mitochondria)
   Genes: PC
   Evidence: PMID 12437512, 7918683

4. HMR_4103, EC 4.1.1.32
   GTP + OAA -> CO2 + GDP + PEP  (mitochondria)
   Genes: PCK2
   Evidence: PMID 11851336, 14505680, 728402, 8325643, 8645161

5. HMR_4280, EC 1.1.1.27
   H+ + NADH + pyruvate <-> L-lactate + NAD+  (mitochondria)
   Genes: LDHAL6B or LDHAL6A or UEVLD or LDHB or LDHC or LDHA
   Evidence: PMID 12042361, 17045662, 7449128, 9927705, 18253497

6. HMR_4089, EC 1.1.1.38, 1.1.1.40
   malate + NADP+ -> CO2 + NADPH + pyruvate  (cytosol)
   Genes: RWDD2A or ME1
   Evidence: PMID 15989682, 16171388, 1935931, 4407365, 4778267, 7757881, 8106447

7. HMR_8512, EC 1.1.2.4
   D-lactate + NAD+ <-> H+ + NADH + pyruvate  (cytosol)
   Genes: LDHD

8. HMR_4091, EC 1.1.1.38, 1.1.1.40
   malate + NADP+ -> CO2 + NADPH + pyruvate  (mitochondria)
   Genes: ME3 or ME2
   Evidence: PMID 15989682, 16171388, 1935931, 4407365, 4778267, 7757881, 8106447

9. HMR_4093, EC 3.1.2.1
   acetyl-CoA + H2O -> acetate + CoA + H+  (cytosol)
   Genes: ACOT12
   Evidence: PMID 11322891, 12545200, 16951743, 34392, 6151837, 7696329

10. HMR_4095, EC 3.1.2.1
   acetyl-CoA + H2O -> acetate + CoA + H+  (mitochondria)
   Genes: ACOT12
   Evidence: PMID 11322891, 12545200, 16951743, 34392, 6151837, 7696329

11. HMR_4101, EC 4.1.1.32
   GTP + OAA -> CO2 + GDP + PEP  (cytosol)
   Genes: PCK1
   Evidence: PMID 11851336, 14505680, 728402, 8325643, 8645161

12. HMR_4193, EC 2.7.1.40
   CDP + H+ + PEP -> CTP + pyruvate  (cytosol)
   Genes: ENSPPAG00000028319 or ENSPPAG00000037456 or PKLR or PKM
   Evidence: PMID 1009117, 7154942

13. HMR_8498
   acetone + H+ + NADPH + O2 -> H2O + hydroxyacetone + NADP+  (cytosol)
   Genes: CYP2E1

14. HMR_8499
   H+ + hydroxyacetone + NADPH + O2 -> 2 H2O + methylglyoxal + NADP+  (cytosol)
   Genes: CYP2E1

15. HMR_3853, EC 4.4.1.5
   GSH + methylglyoxal -> (R)-S-lactoylglutathione  (cytosol)
   Genes: GLO1 or ENSPPAG00000040952

16. HMR_3857, EC 3.1.2.6
   (R)-S-lactoylglutathione + H2O -> D-lactate + GSH + H+  (cytosol)
   Genes: HAGHL

17. (R)-Lactate:Ferricytochrome-C 2-Oxidoreductase, EC 1.1.2.4
   D-lactate [cytosol] + 2 ferricytochrome C [mitochondria] -> 2 ferrocytochrome C [mitochondria] + 2 H+ [cytosol] + pyruvate [cytosol]
   Genes: LDHD or CYB5D1

18. HMR_8502, EC 1.1.1.1
   (R)-S-lactoylglutathione + H+ + NADH <-> D-lactaldehyde + GSH + NAD+  (cytosol)
   Genes: LOC100971436 or ADH7 or ADH5 or ADH6 or ENSPPAG00000037337 or ADH4 or ADHFE1

19. HMR_8504, EC 1.2.1.3
   D-lactaldehyde + H2O + NAD+ -> D-lactate + 2 H+ + NADH  (cytosol)
   Genes: ALDH1B1 or ALDH2 or ALDH3A2 or ALDH9A1

20. HMR_8509, EC 1.1.1.21, 1.1.1.2
   D-lactaldehyde + H+ + NADPH -> NADP+ + propane-1,2-diol  (cytosol)
   Genes: AKR1B1 or LOC100981962 or AKR1A1

21. HMR_8507
   NAD+ + propane-1,2-diol -> D-lactaldehyde + H+ + NADH  (cytosol)
   Genes: LOC100971436 or PTGR3 or ADH7 or ADH5 or ADH6 or ENSPPAG00000037337 or ADH4 or ADHFE1

22. HMR_8508
   NAD+ + propane-1,2-diol -> H+ + lactaldehyde + NADH  (cytosol)
   Genes: LOC100971436 or PTGR3 or ADH7 or ADH5 or ADH6 or ENSPPAG00000037337 or ADH4 or ADHFE1

23. Propane-1, 2-Diol:NAD+ 1-Oxidoreductase, EC 1.1.1.21
   H+ + lactaldehyde + NADPH -> NADP+ + propane-1,2-diol  (cytosol)
   Genes: AKR1B1 or AKR1B10

24. HMR_8503, EC 1.2.1.4, 1.2.1.5
   H2O + lactaldehyde + NAD+ -> 2 H+ + L-lactate + NADH  (cytosol)
   Genes: LOC100993681 or ALDH3B2 or ALDH3A2 or ALDH9A1 or ALDH1A3 or ALDH3A1

25. HMR_8514, EC 1.1.2.4
   2 ferricytochrome C [mitochondria] + L-lactate [cytosol] -> 2 ferrocytochrome C [mitochondria] + 2 H+ [cytosol] + pyruvate [cytosol]
   Genes: LDHD or CYB5D1

26. HMR_3854, EC 1.1.1.21
   H+ + methylglyoxal + NADH -> lactaldehyde + NAD+  (cytosol)
   Genes: AKR1B1 or AKR1B10

27. HMR_8497, EC 1.1.1.21, 1.1.1.2
   H+ + methylglyoxal + NADPH -> hydroxyacetone + NADP+  (cytosol)
   Genes: AKR1B1 or LOC100981962 or AKR1A1

28. HMR_8500, EC 1.1.1.21, 1.1.1.2
   H+ + hydroxyacetone + NADPH -> NADP+ + propane-1,2-diol  (cytosol)
   Genes: AKR1B1 or LOC100981962 or AKR1A1

29. HMR_8501, EC 1.1.1.79, 1.1.1.81
   H+ + methylglyoxal + NADPH -> D-lactaldehyde + NADP+  (cytosol)
   Genes: GRHPR

30. HMR_8506, EC 1.2.1.3
   H2O + lactaldehyde + NAD+ -> 2 H+ + L-lactate + NADH  (mitochondria)
   Genes: ALDH1B1 or ALDH2 or ALDH3A2 or ALDH9A1

31. HMR_8511, EC 3.1.2.6
   (R)-S-lactoylglutathione + H2O -> D-lactate + GSH + H+  (mitochondria)
   Genes: HAGHL

32. HMR_8516
   DHAP -> methylglyoxal + Pi  (cytosol)
   Genes: ENSPPAG00000038663

33. HMR_8517, EC 4.2.3.3
   GAP -> methylglyoxal + Pi  (cytosol)

34. Lactaldehyde Dehydrogenase, Mitochondrial, EC 1.2.1.3
   H2O + NAD+ + D-lactaldehyde -> D-lactate + 2 H+ + NADH  (mitochondria)
   Genes: ALDH1B1 or ALDH4A1 or ALDH2 or ALDH6A1 or ALDH5A1 or ALDH18A1
   Evidence: PMID 15987839, 2296157, 6487654

Genes: LOC100993681, ALDH3B2, ALDH1A3, ALDH3A1, GLO1, ENSPPAG00000040952, AKR1B1, AKR1B10, HAGHL, LDHD, CYB5D1, ME3, ME2, RWDD2A, ME1, ACOT12, PCK1, PCK2, PC, ENSPPAG00000028319, ENSPPAG00000037456, PKLR, PKM, LOC100981962, AKR1A1, CYP2E1, GRHPR, LOC100971436, ADH7, ADH5, ADH6, ENSPPAG00000037337, ADH4, ADHFE1, ALDH3A2, ALDH9A1, ALDH1B1, ALDH2, PTGR3, ENSPPAG00000038663, LDHAL6B, LDHAL6A, UEVLD, LDHB, LDHC, LDHA, ALDH4A1, ALDH6A1, ALDH5A1, ALDH18A1